Clusters of the STRING functional association network
Organism: Paraburkholderia caribensis

Histidine catabolic process: hutH, hutU, hutI, ALP63653.1, ALP64572.1
Mixed, incl. Lactone catabolic process, and DeoR C terminal sensor domain: ALP63377.1, ALP63378.1, ALP63931.1, ALP63932.1, ALP64292.1, ALP64293.1, ALP64325.1, ALP64326.1, ALP64853.1, ALP64854.1, ALP64855.1, ALP64920.1, ALP65005.1, ALP65006.1, ALP65395.1, ALP65845.1, ALP65846.1, ALP65847.1
Mixed, incl. Lactone catabolic process, and DeoR C terminal sensor domain: ALP63377.1, ALP63378.1, ALP64292.1, ALP64293.1, ALP64325.1, ALP64326.1, ALP64853.1, ALP64854.1, ALP64855.1, ALP64920.1, ALP65845.1, ALP65846.1, ALP65847.1
Lactone catabolic process, and Bacterial regulatory proteins, tetR family: ALP64292.1, ALP64293.1, ALP64325.1, ALP64326.1, ALP64920.1
Mixed, incl. DeoR C terminal sensor domain, and Sulfur amino acid transmembrane transporter activity: ALP63377.1, ALP63378.1, ALP65845.1, ALP65846.1, ALP65847.1
Mixed, incl. DeoR C terminal sensor domain, and Glycosyltransferase family 9 (heptosyltransferase): ALP63931.1, ALP63932.1, ALP65005.1, ALP65006.1, ALP65395.1
LysR substrate binding domain: ALP61139.1, ALP61242.1, ALP61296.1, ALP61535.1, ALP61712.1, ALP61997.1, ALP62048.1, ALP64057.1, ALP62293.1, ALP62563.1, ALP62577.1, ALP62590.1, ALP62605.1, ALP64117.1, ALP62630.1, ALP62699.1, ALP62862.1, ALP63037.1, ALP63066.1, ALP63135.1, ALP63435.1, ALP63669.1, ALP63713.1, ALP63939.1, ALP64305.1, ALP64363.1, ALP64424.1, ALP64459.1, ALP66503.1, ALP64583.1, ALP64595.1, ALP64648.1, ALP64680.1, ALP64688.1, ALP64708.1, ALP64770.1, ALP64827.1, ALP64888.1, ALP64972.1, ALP65093.1, ALP65123.1, ALP65130.1, ALP65161.1, ALP66615.1, ALP65319.1, ALP65386.1, ALP65437.1, ALP65527.1, ALP65543.1, ALP66653.1, ALP65608.1, ALP65637.1, ALP65755.1, ALP65872.1, ALP65929.1, ALP65951.1, ALP66708.1, ALP66080.1, ALP66121.1, ALP66406.1
LysR substrate binding domain: ALP61139.1, ALP61242.1, ALP61296.1, ALP61535.1, ALP61712.1, ALP64057.1, ALP62293.1, ALP62563.1, ALP62577.1, ALP62590.1, ALP62605.1, ALP64117.1, ALP62862.1, ALP63037.1, ALP63066.1, ALP63135.1, ALP63435.1, ALP63669.1, ALP63713.1, ALP63939.1, ALP64305.1, ALP64363.1, ALP64424.1, ALP64459.1, ALP66503.1, ALP64595.1, ALP64648.1, ALP64680.1, ALP64688.1, ALP64708.1, ALP64770.1, ALP64827.1, ALP64888.1, ALP64972.1, ALP65093.1, ALP65123.1, ALP65130.1, ALP65161.1, ALP66615.1, ALP65319.1, ALP65386.1, ALP65437.1, ALP65527.1, ALP66653.1, ALP65608.1, ALP65637.1, ALP65755.1, ALP65872.1, ALP65929.1, ALP65951.1, ALP66708.1, ALP66080.1, ALP66121.1, ALP66406.1
LysR substrate binding domain: ALP61139.1, ALP61242.1, ALP61296.1, ALP61535.1, ALP61712.1, ALP64057.1, ALP62563.1, ALP62577.1, ALP62590.1, ALP62605.1, ALP62862.1, ALP63037.1, ALP63066.1, ALP63135.1, ALP63435.1, ALP63669.1, ALP63939.1, ALP64305.1, ALP64363.1, ALP64424.1, ALP64459.1, ALP66503.1, ALP64595.1, ALP64648.1, ALP64680.1, ALP64688.1, ALP64708.1, ALP64770.1, ALP64827.1, ALP64888.1, ALP65093.1, ALP65123.1, ALP65130.1, ALP65161.1, ALP66615.1, ALP65319.1, ALP65386.1, ALP65437.1, ALP65527.1, ALP65608.1, ALP65637.1, ALP65755.1, ALP65872.1, ALP65929.1, ALP65951.1, ALP66708.1, ALP66080.1, ALP66121.1, ALP66406.1
LysR substrate binding domain: ALP61139.1, ALP61242.1, ALP61296.1, ALP61535.1, ALP61712.1, ALP64057.1, ALP62563.1, ALP62577.1, ALP62590.1, ALP62605.1, ALP63037.1, ALP63066.1, ALP63435.1, ALP63669.1, ALP63939.1, ALP64305.1, ALP64363.1, ALP64424.1, ALP64459.1, ALP66503.1, ALP64595.1, ALP64648.1, ALP64680.1, ALP64688.1, ALP64770.1, ALP65123.1, ALP65130.1, ALP66615.1, ALP65319.1, ALP65386.1, ALP65437.1, ALP65527.1, ALP65608.1, ALP65755.1, ALP65872.1, ALP65929.1, ALP65951.1, ALP66708.1, ALP66080.1, ALP66121.1, ALP66406.1
LysR substrate binding domain: ALP61139.1, ALP61242.1, ALP61296.1, ALP61535.1, ALP61712.1, ALP64057.1, ALP62563.1, ALP62590.1, ALP63037.1, ALP63066.1, ALP63435.1, ALP63669.1, ALP63939.1, ALP64305.1, ALP64363.1, ALP64424.1, ALP64459.1, ALP66503.1, ALP64648.1, ALP64680.1, ALP64688.1, ALP65123.1, ALP65130.1, ALP66615.1, ALP65319.1, ALP65437.1, ALP65755.1, ALP65872.1, ALP65929.1, ALP65951.1, ALP66406.1
LysR substrate binding domain: ALP61139.1, ALP61242.1, ALP61535.1, ALP61712.1, ALP64057.1, ALP62563.1, ALP62590.1, ALP63037.1, ALP63435.1, ALP63669.1, ALP64305.1, ALP64363.1, ALP64459.1, ALP64648.1, ALP64680.1, ALP64688.1, ALP65123.1, ALP65130.1, ALP66615.1, ALP65437.1, ALP65755.1, ALP65872.1, ALP65929.1, ALP65951.1, ALP66406.1
LysR substrate binding domain: ALP61139.1, ALP61242.1, ALP61712.1, ALP64057.1, ALP63435.1, ALP64305.1, ALP64459.1, ALP65123.1, ALP65130.1, ALP66615.1, ALP65437.1, ALP65872.1, ALP65951.1, ALP66406.1
LysR substrate binding domain: ALP61139.1, ALP61712.1, ALP64305.1, ALP65872.1, ALP66406.1
LysR substrate binding domain: ALP63435.1, ALP64459.1, ALP65123.1, ALP65130.1, ALP65437.1
LysR substrate binding domain: ALP61535.1, ALP62563.1, ALP62590.1, ALP63037.1, ALP63669.1, ALP64363.1, ALP64648.1, ALP64680.1, ALP64688.1, ALP65755.1, ALP65929.1
LysR substrate binding domain: ALP62563.1, ALP62590.1, ALP64680.1, ALP64688.1, ALP65929.1
LysR substrate binding domain: ALP61296.1, ALP63066.1, ALP63939.1, ALP64424.1, ALP65319.1
LysR substrate binding domain: ALP62577.1, ALP62605.1, ALP64770.1, ALP65527.1, ALP66080.1, ALP66121.1
Mixed, incl. ParB-like nuclease domain, and Putative citrate transport: ALP61548.1, ALP61549.1, ALP61550.1, ALP63715.1, ALP65273.1, ALP65274.1
LysR substrate binding domain: ALP62862.1, ALP63135.1, ALP64827.1, ALP65093.1, ALP65161.1
LysR substrate binding domain: ALP62293.1, ALP64117.1, ALP63713.1, ALP64972.1, ALP66653.1
LysR substrate binding domain: ALP61997.1, ALP62048.1, ALP62630.1, ALP62699.1, ALP64583.1, ALP65543.1
LysR substrate binding domain: ALP64368.1, ALP64805.1, ALP64921.1, ALP65779.1, ALP66091.1
Mixed, incl. OsmC-like protein, and D-isomer specific 2-hydroxyacid dehydrogenase, NAD binding domain: ALP65973.1, ALP65974.1, ALP65975.1, ALP65976.1, ALP65977.1
Mixed, incl. Pirin, and Cellular metal ion homeostasis: ALP61255.1, ALP65593.1, ALP65594.1, ALP65595.1, ALP65596.1
Mixed, incl. Cellular response to pH, and Protein of unknown function (DUF1269): ALP62241.1, ALP66050.1, ALP66430.1, ALP66431.1, ALP66432.1, ALP66433.1
Mixed, incl. Class II Aldolase and Adducin N-terminal domain, and Suppression of phagosomal maturation: ALP64818.1, ALP64819.1, ALP64820.1, ALP64821.1, ALP64823.1
Mixed, incl. CoA-transferase family III, and HpcH/HpaI aldolase/citrate lyase family: ALP62578.1, ALP62579.1, ALP62580.1, ALP62581.1, ALP64112.1, ALP62582.1, ALP63463.1, ALP63798.1, ALP63821.1, oxlT, ALP64690.1, ALP64691.1, ALP64692.1, ALP64693.1, ALP64732.1, ALP66545.1, frc, ALP64734.1, ALP64735.1, frc-2, ALP64737.1, ALP66546.1, ALP66547.1, ALP65124.1, ALP65125.1, ALP65387.1, ALP65490.1, ALP65765.1, ALP65952.1, ALP66405.1, ALP66408.1, ALP66409.1
Mixed, incl. CoA-transferase family III, and HpcH/HpaI aldolase/citrate lyase family: ALP62578.1, ALP62579.1, ALP62580.1, ALP62581.1, ALP64112.1, ALP62582.1, ALP63463.1, ALP63798.1, ALP63821.1, oxlT, ALP64690.1, ALP64691.1, ALP64692.1, ALP64693.1, ALP64732.1, ALP66545.1, frc, ALP64734.1, ALP64735.1, frc-2, ALP64737.1, ALP66546.1, ALP66547.1, ALP65387.1, ALP65490.1, ALP65765.1
Mixed, incl. CoA-transferase family III, and Proton export across plasma membrane: oxlT, ALP64690.1, ALP64691.1, ALP64692.1, ALP64693.1, ALP64732.1, ALP66545.1, frc, ALP64734.1, ALP64735.1, frc-2, ALP64737.1, ALP66547.1, ALP65765.1
Mixed, incl. CoA-transferase family III, and Urate catabolic process: ALP64732.1, ALP66545.1, frc, frc-2, ALP64737.1, ALP66547.1, ALP65765.1
